Entner-Doudoroff pathway in Pseudoduganella namucuonensis

Class: Carbohydrate metabolism. Proteins placed by automatic annotation (unreviewed entries).

Member: phosphogluconate dehydratase (EC 4.2.1.12). Genes: edd (SAMN05216552_105110, A0A1I7M366)
  6-phospho-D-gluconate = 2-dehydro-3-deoxy-6-phospho-D-gluconate + H2O [RHEA:17277]
